MapMan bin: Protein homeostasis > ubiquitin-proteasome system > ubiquitin-fold protein conjugation > Cullin-based ubiquitylation complexes > CUL4-DDB1 E3 ubiquitin ligase complexes > substrate adaptor activities > COP1-SPA substrate adaptor subcomplex > regulator component SPA
Species: Magnolia biondii
Database: MapMan bin assignment (PLAZA 5.0)
Identifier: 19.2.2.8.3.4.4.2
Parent bin: Protein homeostasis > ubiquitin-proteasome system > ubiquitin-fold protein conjugation > Cullin-based ubiquitylation complexes > CUL4-DDB1 E3 ubiquitin ligase complexes > substrate adaptor activities > COP1-SPA substrate adaptor subcomplex

Genes assigned to this bin (2):
- MBI06_g22399_MAGBIO
- MBI07_g30184_MAGBIO
